Pyruvate metabolism - Pseudoalteromonas agarivorans
KEGG pathway paga00620
Organism: Pseudoalteromonas agarivorans (Prokaryotes > Bacteria > other Gammaproteobacteria > Pseudoalteromonas)
Derived from the reference map by orthology, which does not show that the pathway is active here.
Class: Metabolism > Carbohydrate metabolism

Pyruvate oxidation, pyruvate => acetyl-CoA (module M00307, complete in this genome):
1) Pyruvate + Thiamin diphosphate => 2-(alpha-Hydroxyethyl)thiamine diphosphate. Pyruvate + Thiamin diphosphate <=> 2-(alpha-Hydroxyethyl)thiamine diphosphate + CO2 (R00014, EC 1.2.4.1). Catalysed by pyruvate dehydrogenase E1 component: aceE (PAGA_a3416).
2) 2-(alpha-Hydroxyethyl)thiamine diphosphate + Enzyme N6-(lipoyl)lysine <=> [Dihydrolipoyllysine-residue acetyltransferase] S-acetyldihydrolipoyllysine + Thiamin diphosphate (R03270, EC 1.2.4.1). Catalysed by pyruvate dehydrogenase E1 component: aceE.
3) [Dihydrolipoyllysine-residue acetyltransferase] S-acetyldihydrolipoyllysine <=> Acetyl-CoA + Enzyme N6-(dihydrolipoyl)lysine. Acetyl-CoA + Enzyme N6-(dihydrolipoyl)lysine <=> CoA + [Dihydrolipoyllysine-residue acetyltransferase] S-acetyldihydrolipoyllysine (R02569, EC 2.3.1.12). Catalysed by pyruvate dehydrogenase E2 component (dihydrolipoyllysine-residue acetyltransferase): pdhC (PAGA_a3414).
* Alternative to steps 1-3: Pyruvate => Acetyl-CoA. Pyruvate + CoA + NAD+ <=> Acetyl-CoA + CO2 + NADH + H+ (R00209, EC 1.2.1.104). Catalysed by pyruvate dehydrogenase E1 component: aceE; dihydrolipoyl dehydrogenase: pdhD (PAGA_a3412), pdhD (PAGA_a1036); pyruvate dehydrogenase E2 component (dihydrolipoyllysine-residue acetyltransferase): pdhC.
4) Enzyme N6-(dihydrolipoyl)lysine <=> Enzyme N6-(lipoyl)lysine. Enzyme N6-(dihydrolipoyl)lysine + NAD+ <=> Enzyme N6-(lipoyl)lysine + NADH + H+ (R07618, EC 1.8.1.4). Catalysed by dihydrolipoyl dehydrogenase: pdhD.

Phosphate acetyltransferase-acetate kinase pathway, acetyl-CoA => acetate (module M00579, complete in this genome):
1) Acetyl-CoA <=> Acetyl phosphate. Acetyl-CoA + Orthophosphate <=> CoA + Acetyl phosphate (R00230, EC 2.3.1.8). Catalysed by phosphate acetyltransferase: pta (PAGA_a2226).
2) Acetyl phosphate <=> Acetate. ATP + Acetate <=> ADP + Acetyl phosphate (R00315, EC 2.7.2.1). Catalysed by acetate kinase: ackA (PAGA_a2224).

CAM (Crassulacean acid metabolism), dark (module M00168, complete in this genome):
1) Phosphoenolpyruvate + CO2 => Oxaloacetate. Orthophosphate + Oxaloacetate <=> H2O + Phosphoenolpyruvate + CO2 (R00345, EC 4.1.1.31). Catalysed by phosphoenolpyruvate carboxylase: ppc (PAGA_b0642).
2) Oxaloacetate <=> (S)-Malate. (S)-Malate + NAD+ <=> Oxaloacetate + NADH + H+ (R00342, EC 1.1.1.37). Catalysed by malate dehydrogenase: mdh (PAGA_a3403).

Further reactions:
* (S)-Malate <=> Pyruvate + CO2. (S)-Malate + NADP+ <=> Pyruvate + CO2 + NADPH + H+ (R00216, EC 1.1.1.40). Catalysed by malate dehydrogenase (oxaloacetate-decarboxylating)(NADP+): maeB (PAGA_a0365).
* Pyruvate <=> Phosphoenolpyruvate. ATP + Pyruvate + H2O <=> AMP + Phosphoenolpyruvate + Orthophosphate (R00199, EC 2.7.9.2). Catalysed by pyruvate, water dikinase: pps (PAGA_b0958).
* Phosphoenolpyruvate => Pyruvate. ATP + Pyruvate <=> ADP + Phosphoenolpyruvate (R00200, EC 2.7.1.40). Catalysed by pyruvate kinase: pyk (PAGA_a2134).
* Acetate <=> Acetyl adenylate. ATP + Acetate <=> Diphosphate + Acetyl adenylate (R00316, EC 6.2.1.1). Catalysed by acetyl-CoA synthetase: acs (PAGA_a0889).
* Acetyl adenylate <=> Acetyl-CoA. Acetyl adenylate + CoA <=> AMP + Acetyl-CoA (R00236, EC 6.2.1.1). Catalysed by acetyl-CoA synthetase: acs.
* Acetyl-CoA => Acetoacetyl-CoA. 2 Acetyl-CoA <=> CoA + Acetoacetyl-CoA (R00238, EC 2.3.1.9). Catalysed by acetyl-CoA C-acetyltransferase: atoB (PAGA_a2065).
* Acetyl-CoA => (S)-Malate. (S)-Malate + CoA <=> Acetyl-CoA + H2O + Glyoxylate (R00472, EC 2.3.3.9). Catalysed by malate synthase: aceB (PAGA_b0124).
* (S)-Malate <=> Pyruvate. (S)-Malate + NAD+ <=> Pyruvate + CO2 + NADH + H+ (R00214, EC 1.1.1.38). Catalysed by malate dehydrogenase (oxaloacetate-decarboxylating): maeA (PAGA_a1979).
* Acetyl-CoA => Malonyl-CoA. ATP + Acetyl-CoA + HCO3- <=> ADP + Orthophosphate + Malonyl-CoA (R00742, EC 6.4.1.2). Catalysed by acetyl-CoA carboxylase, biotin carboxylase subunit: accC (PAGA_a3571); acetyl-CoA carboxylase carboxyl transferase subunit alpha: accA (PAGA_a1299); acetyl-CoA carboxylase carboxyl transferase subunit beta: accD (PAGA_a1231); acetyl-CoA carboxylase biotin carboxyl carrier protein: accB (PAGA_a3572).
* Acetyl-CoA => alpha-Isopropylmalate. alpha-Isopropylmalate + CoA <=> Acetyl-CoA + 3-Methyl-2-oxobutanoic acid + H2O (R01213, EC 2.3.3.13). Catalysed by 2-isopropylmalate synthase: leuA (PAGA_a3767).
* (R)-Lactate <=> Pyruvate. (R)-Lactate + NAD+ <=> Pyruvate + NADH + H+ (R00704, EC 1.1.1.28). Catalysed by D-lactate dehydrogenase: ldhA (PAGA_a1595).
* Oxaloacetate <=> Phosphoenolpyruvate. ATP + Oxaloacetate <=> ADP + Phosphoenolpyruvate + CO2 (R00341, EC 4.1.1.49). Catalysed by phosphoenolpyruvate carboxykinase (ATP): pckA (PAGA_a3625).
* Phosphoenolpyruvate => Pyruvate. Nucleoside triphosphate + Pyruvate <=> NDP + Phosphoenolpyruvate (R02320, EC 2.7.1.40). Catalysed by pyruvate kinase: pyk.
* Oxaloacetate => Pyruvate. Oxaloacetate + 2 Sodium cation <=> Pyruvate + CO2 + 2 Sodium cation (R12212, EC 7.2.4.2). Catalysed by oxaloacetate decarboxylase (Na+ extruding) subunit alpha: oadA (PAGA_a3167); oxaloacetate decarboxylase (Na+ extruding) subunit gamma: oadG (PAGA_a3168); carboxybiotin decarboxylase: oadB (PAGA_a3166).
* (S)-Malate <=> Fumarate. (S)-Malate <=> Fumarate + H2O (R01082, EC 4.2.1.2). Catalysed by fumarate hydratase, class I: fumA (PAGA_a1486); fumarate hydratase, class II: fumC (PAGA_a0057).
* Ethanol <=> Acetaldehyde. Ethanol + NADP+ <=> Acetaldehyde + NADPH + H+ (R00746, EC 1.1.1.2). Catalysed by alcohol dehydrogenase (NADP+): yahK (PAGA_a2810).
* Acetaldehyde <=> Acetate. Acetaldehyde + NADP+ + H2O <=> Acetate + NADPH + H+ (R00711, EC 1.2.1.-). Catalysed by aldehyde dehydrogenase: aldB (PAGA_b0432).
* Ethanol <=> Acetaldehyde. Ethanol + NAD+ <=> Acetaldehyde + NADH + H+ (R00754, EC 1.1.1.1). Catalysed by S-(hydroxymethyl)glutathione dehydrogenase / alcohol dehydrogenase: frmA (PAGA_a2156).
* (R)-S-Lactoylglutathione => (R)-Lactate. (R)-S-Lactoylglutathione + H2O <=> Glutathione + (R)-Lactate (R01736, EC 3.1.2.6). Catalysed by hydroxyacylglutathione hydrolase: gloB (PAGA_a2482), gloB (PAGA_a2140).
* (R)-Lactaldehyde <=> Methylglyoxal. (R)-Lactaldehyde + NAD+ <=> Methylglyoxal + NADH + H+ (R02527, EC 1.1.1.79). Catalysed by glyoxylate/hydroxypyruvate reductase: ghrA (PAGA_a1178).
* Methylglyoxal => Pyruvate. Methylglyoxal + NAD+ + H2O <=> Pyruvate + NADH + H+ (R00203, EC 1.2.1.22). Catalysed by lactaldehyde dehydrogenase / glycolaldehyde dehydrogenase: aldA (PAGA_a1706).
* (S)-Lactaldehyde => (S)-Lactate. (S)-Lactaldehyde + NAD+ + H2O <=> (S)-Lactate + NADH + H+ (R01446, EC 1.2.1.22). Catalysed by lactaldehyde dehydrogenase / glycolaldehyde dehydrogenase: aldA.
* (R)-S-Lactoylglutathione <=> Methylglyoxal. (R)-S-Lactoylglutathione <=> Glutathione + Methylglyoxal (R02530, EC 4.4.1.5). Catalysed by lactoylglutathione lyase: gloA (PAGA_a1380), gloA (PAGA_a1943).

Compounds on the reference map, across all species:
Pyruvate; Acetyl-CoA; Acetate; Oxaloacetate; Succinate; Formate; Thiamin diphosphate; Phosphoenolpyruvate; Malonyl-CoA; Acetaldehyde; Fumarate; (S)-Malate; (S)-Lactate; Acetyl phosphate; (R)-Lactate; Acetoacetyl-CoA; (S)-Lactaldehyde; Ethanol; Methylglyoxal; (R)-Lactaldehyde; (R)-2-Hydroxybutane-1,2,4-tricarboxylate; (R)-2-Ethylmalate; alpha-Isopropylmalate; Acetylenedicarboxylate; (R)-S-Lactoylglutathione; 2-Hydroxyethylenedicarboxylate; 2-(alpha-Hydroxyethyl)thiamine diphosphate; Acetyl adenylate; 2-Propylmalate; Enzyme N6-(lipoyl)lysine; Enzyme N6-(dihydrolipoyl)lysine; [Dihydrolipoyllysine-residue acetyltransferase] S-acetyldihydrolipoyllysine

Modules complete in this genome:
* Phosphate acetyltransferase-acetate kinase pathway, acetyl-CoA => acetate (M00579)
* CAM (Crassulacean acid metabolism), dark (M00168)
* Pyruvate oxidation, pyruvate => acetyl-CoA (M00307)

Related pathways:
* Glycolysis / Gluconeogenesis; Citrate cycle (TCA cycle); Fatty acid biosynthesis; Alanine, aspartate and glutamate metabolism; Glycine, serine and threonine metabolism; Valine, leucine and isoleucine biosynthesis; Lysine biosynthesis; Glyoxylate and dicarboxylate metabolism; Propanoate metabolism; Butanoate metabolism; Nicotinate and nicotinamide metabolism
